Photosystem I in Psychrosphaera aestuarii PSC101

Genome GCF_017948405.1 (Gammaproteobacteria); 1 of 17 orthologous groups present.

- Ycf37, Photosystem I assembly protein Ycf37, contains TPR repeats (COG5714): J9318_RS05185 (WP_210561963.1, 614 aa)
Not found in this genome: PsaA (COG5701), PsaB (COG5702), PsaC (COG5703), PsaD (COG5704), PsaE (COG5705), PsaF (COG5706), PsaI (COG5707), PsaJ (COG5708), PsaK (COG5709), PsaL (COG5710), PsaM (COG5711), Ycf4 (COG5712), Ycf3 (COG5713), Ycf33 (COG5715), LHCA5 (COG5743), PsaX (COG5745)
